UDP-alpha-D-xylose biosynthesis in Fusarium sarcochroum

Class: Nucleotide-sugar biosynthesis. Proteins placed by automatic annotation (unreviewed entries).

Sub-pathway: UDP-alpha-D-xylose from UDP-alpha-D-glucuronate
Step 1 of 1: UDP-glucuronate decarboxylase (EC 4.1.1.35). Genes: FSARC_6926 (A0A8H4TWD4), FSARC_1629 (A0A8H4XDY6)
  UDP-alpha-D-glucuronate + H(+) = UDP-alpha-D-xylose + CO2 [RHEA:23916]
